One subsystem of EMBL GEMs Paraburkholderia sacchari LMG 19450, a genome-scale metabolic model of Paraburkholderia sacchari LMG 19450: 162 reactions and 5 genes.
The model file names no subsystems; reactions are grouped by the subsystem or pathway that their identifiers have in BiGG, VMH, KEGG or MetaCyc, so a group may be only a fragment of its pathway.

reaction | equation | compartment | EC | gene rule | PMID
3 hydroxyphenylacetic acid transport via diffusion extracellular to periplasm | 3 Hydroxyphenylacetic acid [extracellular space] ⇌ 3 Hydroxyphenylacetic acid [periplasm] | several | - | WP_035532068.1 | -
LalaDgluMdap (tripeptide) transport via diffusion (extracellular to periplasm) | L-alanine-D-glutamate-meso-2,6-diaminoheptanedioate [extracellular space] ⇌ L-alanine-D-glutamate-meso-2,6-diaminoheptanedioate [periplasm] | several | - | WP_035525517.1 | -
4-hydroxyphenylacetaldehyde transport via diffusion (extracellular to periplasm) | 4-Hydroxyphenylacetaldehyde [extracellular space] ⇌ 4-Hydroxyphenylacetaldehyde [periplasm] | several | - | WP_035525517.1 | -
LalaDgluMdapDala (pentapeptide) transport via diffusion (extracellular to periplasm) | L-alanine-D-glutamate-meso-2,6-diaminoheptanedioate-D-alanine [extracellular space] ⇌ L-alanine-D-glutamate-meso-2,6-diaminoheptanedioate-D-alanine [periplasm] | several | - | WP_035525517.1 | -
4-aminobutyrate transport via diffusion (extracellular to periplasm) | 4-Aminobutanoate [extracellular space] ⇌ 4-Aminobutanoate [periplasm] | several | - | WP_035525517.1 | -
Acetoacetate transport via diffusion (extracellular to periplasm) | Acetoacetate [extracellular space] ⇌ Acetoacetate [periplasm] | several | - | - | -
Acetaldehyde transport via diffusion (extracellular to periplasm) | Acetaldehyde [extracellular space] ⇌ Acetaldehyde [periplasm] | several | - | WP_035525517.1 | -
O-Acetyl-L-serine transport via diffusion (extracellular to periplasm) | O-Acetyl-L-serine [extracellular space] ⇌ O-Acetyl-L-serine [periplasm] | several | - | WP_035525517.1 | -
Acetate transport via diffusion (extracellular to periplasm) | Acetate [extracellular space] ⇌ Acetate [periplasm] | several | - | WP_035525517.1 or WP_035527397.1 or WP_084226025.1 | -
Adenine transport via diffusion (extracellular to periplasm) | Adenine [extracellular space] ⇌ Adenine [periplasm] | several | - | WP_035525517.1 | -
Agmatine transport via diffusion (extracellular to periplasm) | Agmatine [extracellular space] ⇌ Agmatine [periplasm] | several | - | WP_035525517.1 | -
Alpha-ketoglutarate transport via diffusion (extracellular to periplasm) | 2-Oxoglutarate [extracellular space] ⇌ 2-Oxoglutarate [periplasm] | several | - | WP_035525517.1 | -
D-alanyl-D-alanine (DalaDala) transport via diffusion (extracellular to periplasm) | D-Alanyl-D-alanine [extracellular space] ⇌ D-Alanyl-D-alanine [periplasm] | several | - | WP_035525517.1 | -
L-alanine transport via diffusion (extracellular to periplasm) | L-Alanine [extracellular space] ⇌ L-Alanine [periplasm] | several | - | WP_035525517.1 | -
Allantoin transport via diffusion (extracellular to periplasm) | Allantoin [extracellular space] ⇌ Allantoin [periplasm] | several | - | - | -
GlcNAc-anhMurNAc transport via diffusion (extracellular to periplasm) | N-Acetyl-D-glucosamine(anhydrous)N-Acetylmuramic acid [extracellular space] ⇌ N-Acetyl-D-glucosamine(anhydrous)N-Acetylmuramic acid [periplasm] | several | - | WP_035525517.1 | -
L-arabinose transport via diffusion (extracellular to periplasm) | L-Arabinose [extracellular space] ⇌ L-Arabinose [periplasm] | several | - | WP_035525517.1 | -
L-arginine transport via diffusion (extracellular to periplasm) | L-Arginine [extracellular space] ⇌ L-Arginine [periplasm] | several | - | WP_035525517.1 | -
L-asparagine transport via diffusion (extracellular to periplasm) | L-Asparagine [extracellular space] ⇌ L-Asparagine [periplasm] | several | - | WP_035525517.1 | -
Arsenite transport via diffusion (extracellular to periplasm) | Arsenite [extracellular space] ⇌ Arsenite [periplasm] | several | - | WP_035525517.1 | -
L-aspartate transport via diffusion (extracellular to periplasm) | L-Aspartate [extracellular space] ⇌ L-Aspartate [periplasm] | several | - | WP_035525517.1 | -
Butanesulfonate transport via diffusion (extracellular to periplasm) | Butanesulfonate [extracellular space] ⇌ Butanesulfonate [periplasm] | several | - | WP_035525517.1 or WP_035527397.1 or WP_084226025.1 | -
Butyrate transport via diffusion (extracellular to periplasm) | Butyrate (n-C4:0) [extracellular space] ⇌ Butyrate (n-C4:0) [periplasm] | several | - | WP_035525517.1 or WP_035527397.1 or WP_084226025.1 | -
Calcium (Ca+2) transport via diffusion (extracellular to periplasm) | Calcium [extracellular space] ⇌ Calcium [periplasm] | several | 3.6.3.8 | WP_035525517.1 or WP_035527397.1 or WP_084226025.1 | -
Cadmium (Cd+2) transport via diffusion (extracellular to periplasm) | Cadmium [extracellular space] ⇌ Cadmium [periplasm] | several | - | WP_035525517.1 or WP_035527397.1 or WP_084226025.1 | -
L-Cysteinylglycine transport via diffusion (extracellular to periplasm) | Cys-Gly [extracellular space] ⇌ Cys-Gly [periplasm] | several | - | WP_035525517.1 | -
Choline transport via diffusion (extracellular to periplasm) | Choline [extracellular space] ⇌ Choline [periplasm] | several | - | WP_035525517.1 | -
Cellobiose transport transport via diffusion extracellular to periplasm | Cellobiose [extracellular space] ⇌ Cellobiose [periplasm] | several | - | WP_035532068.1 | -
Cellobiose transport via permease | Cellobiose [periplasm] → Cellobiose [cytosol] | several | - | - | -
Chloride (Cl-1) transport via diffusion (extracellular to periplasm) | Chloride [extracellular space] ⇌ Chloride [periplasm] | several | - | WP_035525517.1 or WP_035527397.1 or WP_084226025.1 | -
CO2 transport via diffusion (extracellular to periplasm) | CO2 [extracellular space] ⇌ CO2 [periplasm] | several | - | WP_035525517.1 or WP_035527397.1 or WP_084226025.1 | -
Cobalt (Co+2) transport via diffusion (extracellular to periplasm) | Co2+ [extracellular space] ⇌ Co2+ [periplasm] | several | - | WP_035525517.1 or WP_035527397.1 or WP_084226025.1 | -
L-carnitine transport via diffusion (extracellular to periplasm) | L-Carnitine [extracellular space] ⇌ L-Carnitine [periplasm] | several | - | WP_035525517.1 | -
Copper (Cu+2) transport via diffusion (extracellular to periplasm) | Cu2+ [extracellular space] ⇌ Cu2+ [periplasm] | several | - | WP_035525517.1 or WP_035527397.1 or WP_084226025.1 | -
Copper (Cu+1) transport via diffusion (extracellular to periplasm) | Cu+ [extracellular space] ⇌ Cu+ [periplasm] | several | - | WP_035525517.1 or WP_035527397.1 or WP_084226025.1 | -
Cyanate transport via diffusion (extracellular to periplasm) | Cyanate [extracellular space] ⇌ Cyanate [periplasm] | several | - | WP_035525517.1 | -
D-cysteine transport via diffusion (extracellular to periplasm) | D-Cysteine [extracellular space] ⇌ D-Cysteine [periplasm] | several | - | WP_035525517.1 | -
L-cysteine transport via diffusion (extracellular to periplasm) | L-Cysteine [extracellular space] ⇌ L-Cysteine [periplasm] | several | - | WP_035525517.1 | -
Cytidine transport via diffusion (extracellular to periplasm) | Cytidine [extracellular space] ⇌ Cytidine [periplasm] | several | - | WP_035525517.1 | -
D-Alanine transport via diffusion (extracellular to periplasm) | D-Alanine [extracellular space] ⇌ D-Alanine [periplasm] | several | - | WP_035525517.1 | -
1,5-Diaminopentane transport via diffusion (extracellular to periplasm) | 1,5-Diaminopentane [extracellular space] ⇌ 1,5-Diaminopentane [periplasm] | several | - | WP_035525517.1 | -
D-arabinose transport via diffusion (extracellular to periplasm) | D Arabinose [extracellular space] ⇌ D Arabinose [periplasm] | several | - | WP_035532068.1 | -
Decanoate transport via diffusion (extracellular to periplasm) | Decanoate (n-C10:0) [extracellular space] ⇌ Decanoate (n-C10:0) [periplasm] | several | - | WP_035525517.1 | -
2-dehydro-3-deoxy-D-gluconate transport via diffusion (extracellular to periplasm) | 2-Dehydro-3-deoxy-D-gluconate [extracellular space] ⇌ 2-Dehydro-3-deoxy-D-gluconate [periplasm] | several | - | WP_035525517.1 | -
Dihydroxyacetone transport via diffusion (extracellular to periplasm) | Dihydroxyacetone [extracellular space] ⇌ Dihydroxyacetone [periplasm] | several | - | WP_035525517.1 | -
D-lactate transport via diffusion (extracellular to periplasm) | D-Lactate [extracellular space] ⇌ D-Lactate [periplasm] | several | - | WP_035525517.1 | -
Dimethyl sulfoxide transport via diffusion (extracellular to periplasm) | Dimethyl sulfoxide [extracellular space] ⇌ Dimethyl sulfoxide [periplasm] | several | - | WP_035525517.1 | -
Dimethyl sulfide transport via diffusion (extracellular to periplasm) | Dimethyl sulfide [extracellular space] ⇌ Dimethyl sulfide [periplasm] | several | - | WP_035525517.1 | -
Ethanesulfonate transport via diffusion (extracellular to periplasm) | Ethanesulfonate [extracellular space] ⇌ Ethanesulfonate [periplasm] | several | - | WP_035525517.1 or WP_035527397.1 or WP_084226025.1 | -
Ethanol transport via diffusion (extracellular to periplasm) | Ethanol [extracellular space] ⇌ Ethanol [periplasm] | several | - | WP_035525517.1 or WP_035527397.1 or WP_084226025.1 | -
Formaldehyde transport via diffusion (extracellular to periplasm) | Formaldehyde [extracellular space] ⇌ Formaldehyde [periplasm] | several | - | WP_035525517.1 | -
Iron (II) transport via diffusion (extracellular to periplasm) | Fe2+ [extracellular space] ⇌ Fe2+ [periplasm] | several | - | WP_035525517.1 or WP_035527397.1 or WP_084226025.1 | -
Iron (III) transport via diffusion (extracellular to periplasm) | Fe3+ [extracellular space] ⇌ Fe3+ [periplasm] | several | - | WP_035525517.1 or WP_035527397.1 or WP_084226025.1 | -
Formate transport via diffusion (extracellular to periplasm) | Formate [extracellular space] ⇌ Formate [periplasm] | several | - | WP_035525517.1 or WP_035527397.1 or WP_084226025.1 | -
D-fructose transport via diffusion (extracellular to periplasm) | D-Fructose [extracellular space] ⇌ D-Fructose [periplasm] | several | - | WP_035525517.1 | -
Fumarate transport via diffusion (extracellular to periplasm) | Fumarate [extracellular space] ⇌ Fumarate [periplasm] | several | - | WP_035525517.1 | -
Glycero-3-phosphocholine transport via diffusion (extracellular to periplasm) | Sn-Glycero-3-phosphocholine [extracellular space] ⇌ Sn-Glycero-3-phosphocholine [periplasm] | several | - | WP_035525517.1 | -
Glycero-3-phosphoethanolamine transport via diffusion (extracellular to periplasm) | Sn-Glycero-3-phosphoethanolamine [extracellular space] ⇌ Sn-Glycero-3-phosphoethanolamine [periplasm] | several | - | WP_035525517.1 | -
Glycerophoglycerol transport via diffusion (extracellular to periplasm) | Glycerophosphoglycerol [extracellular space] ⇌ Glycerophosphoglycerol [periplasm] | several | - | WP_035525517.1 | -
Glycero-3-phospho-1-inositol transport via diffusion (extracellular to periplasm) | Sn-Glycero-3-phospho-1-inositol [extracellular space] ⇌ Sn-Glycero-3-phospho-1-inositol [periplasm] | several | - | WP_035525517.1 | -
Glycerophosphserine transport via diffusion (extracellular to periplasm) | Glycerophosphoserine [extracellular space] ⇌ Glycerophosphoserine [periplasm] | several | - | WP_035525517.1 | -
Beta D-galactose transport via diffusion (extracellular to periplasm) | Beta D-Galactose [extracellular space] ⇌ Beta D-Galactose [periplasm] | several | - | WP_035525517.1 | -
L-galactonate transport via diffusion (extracellular to periplasm) | L-Galactonate [extracellular space] ⇌ L-Galactonate [periplasm] | several | - | WP_035525517.1 | -
D-galactonate transport via diffusion (extracellular to periplasm) | D-Galactonate [extracellular space] ⇌ D-Galactonate [periplasm] | several | - | WP_035525517.1 | -
D-galactarte transport via diffusion (extracellular to periplasm) | D-Galactarate [extracellular space] ⇌ D-Galactarate [periplasm] | several | - | WP_035525517.1 | -
D-galactose transport via diffusion (extracellular to periplasm) | D-Galactose [extracellular space] ⇌ D-Galactose [periplasm] | several | - | WP_035525517.1 | -
D-galacturonate transport via diffusion (extracellular to periplasm) | D-Galacturonate [extracellular space] ⇌ D-Galacturonate [periplasm] | several | - | WP_035525517.1 or WP_035527397.1 or WP_084226025.1 | -
D-gluconate transport via diffusion (extracellular to periplasm) | D-Gluconate [extracellular space] ⇌ D-Gluconate [periplasm] | several | - | WP_035525517.1 | -
D-glucarate transport via diffusion (extracellular to periplasm) | D-Glucarate [extracellular space] ⇌ D-Glucarate [periplasm] | several | - | WP_035525517.1 | -
Glucose transport via diffusion (extracellular to periplasm) | D-Glucose [extracellular space] ⇌ D-Glucose [periplasm] | several | - | WP_035525517.1 | -
D-glucuronat transport via diffusion (extracellular to periplasm) | D-Glucuronate [extracellular space] ⇌ D-Glucuronate [periplasm] | several | - | WP_035525517.1 or WP_035527397.1 or WP_084226025.1 | -
L-glutamine transport via diffusion (extracellular to periplasm) | L-Glutamine [extracellular space] ⇌ L-Glutamine [periplasm] | several | - | WP_035525517.1 | -
L-glutamate transport via diffusion (extracellular to periplasm) | L-Glutamate [extracellular space] ⇌ L-Glutamate [periplasm] | several | - | WP_035525517.1 | -
Glycine betaine transport via diffusion (extracellular to periplasm) | Glycine betaine [extracellular space] ⇌ Glycine betaine [periplasm] | several | - | WP_035525517.1 | -
Glycerol-2-phosphate transport via diffusion (extracellular to periplasm) | Glycerol 2-phosphate [extracellular space] ⇌ Glycerol 2-phosphate [periplasm] | several | - | WP_035525517.1 | -
Glycerol-3-phosphate transport via diffusion (extracellular to periplasm) | Glycerol 3-phosphate [extracellular space] ⇌ Glycerol 3-phosphate [periplasm] | several | - | WP_035525517.1 | -
D-glycerate transport via diffusion (extracellular to periplasm) | (R)-Glycerate [extracellular space] ⇌ (R)-Glycerate [periplasm] | several | - | WP_035525517.1 | -
Glycolate transport via diffusion (extracellular to periplasm) | Glycolate [extracellular space] ⇌ Glycolate [periplasm] | several | - | WP_035525517.1 | -
Glycerol transport via diffusion (extracellular to periplasm) | Glycerol [extracellular space] ⇌ Glycerol [periplasm] | several | - | WP_035525517.1 or WP_035527397.1 or WP_084226025.1 | -
Glycine transport via diffusion (extracellular to periplasm) | Glycine [extracellular space] ⇌ Glycine [periplasm] | several | - | WP_035525517.1 | -
Glutathione transport via diffusion (extracellular to periplasm) | Reduced glutathione [extracellular space] ⇌ Reduced glutathione [periplasm] | several | - | WP_035525517.1 | -
Hydrogen peroxide transport via diffusion (external) | Hydrogen peroxide [extracellular space] ⇌ Hydrogen peroxide [periplasm] | several | - | WP_035525517.1 | -
H2O transport via diffusion (extracellular to periplasm) | H2O [extracellular space] ⇌ H2O [periplasm] | several | - | WP_035522452.1 or WP_035525517.1 or WP_035527397.1 or WP_084226025.1 (can also be spontaneous) | -
H2s transport via diffusion (extracellular to periplasm) | Hydrogen sulfide [extracellular space] ⇌ Hydrogen sulfide [periplasm] | several | - | WP_035525517.1 | -
Hydrogen transport via diffusion (extracellular to periplasm) | H2 [extracellular space] ⇌ H2 [periplasm] | several | - | WP_035525517.1 or WP_035527397.1 or WP_084226025.1 | -
3-hydroxycinnamic acid transport via diffusion (extracellular to periplasm) | 3-hydroxycinnamic acid [extracellular space] ⇌ 3-hydroxycinnamic acid [periplasm] | several | - | WP_035525517.1 | -
Mercury (Hg+2) transport via diffusion (extracellular to periplasm) | Hg2+ [extracellular space] ⇌ Hg2+ [periplasm] | several | - | WP_035525517.1 | -
L-histidine transport via diffusion (extracellular to periplasm) | L-Histidine [extracellular space] ⇌ L-Histidine [periplasm] | several | - | WP_035525517.1 | -
L-homoserine transport via diffusion (extracellular to periplasm) | L-Homoserine [extracellular space] ⇌ L-Homoserine [periplasm] | several | - | WP_035525517.1 | -
3-(3-hydroxyphenyl)propionate transport via diffusion (extracellular to periplasm) | 3-(3-hydroxy-phenyl)propionate [extracellular space] ⇌ 3-(3-hydroxy-phenyl)propionate [periplasm] | several | - | WP_035525517.1 | -
Proton transport via diffusion (extracellular to periplasm) | H+ [extracellular space] ⇌ H+ [periplasm] | several | - | WP_035525517.1 or WP_035527397.1 or WP_084226025.1 | -
Hexanoate transport via diffusion (extracellular to periplasm) | Hexanoate (n-C6:0) [extracellular space] ⇌ Hexanoate (n-C6:0) [periplasm] | several | - | WP_035525517.1 | -
Hypoxanthine transport via diffusion (extracellular to periplasm) | Hypoxanthine [extracellular space] ⇌ Hypoxanthine [periplasm] | several | - | WP_035525517.1 or WP_035527397.1 or WP_084226025.1 | -
Citrate transport via diffusion extracellular to periplasm | Isocitrate [extracellular space] ⇌ Isocitrate [periplasm] | several | - | - | -
L-isoleucine transport via diffusion (extracellular to periplasm) | L-Isoleucine [extracellular space] ⇌ L-Isoleucine [periplasm] | several | - | WP_035525517.1 or WP_035527397.1 or WP_084226025.1 | -
Indole transport via diffusion (extracellular to periplasm) | Indole [extracellular space] ⇌ Indole [periplasm] | several | - | WP_035525517.1 | -
Inositol transport via diffusion (extracellular to periplasm) | Myo-Inositol [extracellular space] ⇌ Myo-Inositol [periplasm] | several | - | WP_035525517.1 | -
Isethionate transport via diffusion (extracellular to periplasm) | Isethionic acid [extracellular space] ⇌ Isethionic acid [periplasm] | several | - | WP_035525517.1 or WP_035527397.1 or WP_084226025.1 | -
Potassium transport via diffusion (extracellular to periplasm) | Potassium [extracellular space] ⇌ Potassium [periplasm] | several | - | WP_035525517.1 or WP_035527397.1 or WP_084226025.1 | -
Lactose transport via diffusion (extracellular to periplasm) | Lactose [extracellular space] ⇌ Lactose [periplasm] | several | - | WP_035525517.1 | -
L-leucine transport via diffusion (extracellular to periplasm) | L-Leucine [extracellular space] ⇌ L-Leucine [periplasm] | several | - | WP_035525517.1 or WP_035527397.1 or WP_084226025.1 | -
L-lactate transport via diffusion (extracellular to periplasm) | L-Lactate [extracellular space] ⇌ L-Lactate [periplasm] | several | - | WP_035525517.1 | -
L-lysine transport via diffusion (extracellular to periplasm) | L-Lysine [extracellular space] ⇌ L-Lysine [periplasm] | several | - | WP_035525517.1 or WP_035527397.1 or WP_084226025.1 | -
D-Malate transport via diffusion (extracellular to periplasm) | D-Malate [extracellular space] ⇌ D-Malate [periplasm] | several | - | WP_035525517.1 | -
Malate transport via diffusion (extracellular to periplasm) | L-Malate [extracellular space] ⇌ L-Malate [periplasm] | several | - | WP_035525517.1 | -
Melibiose transport via diffusion (extracellular to periplasm) | Melibiose [extracellular space] ⇌ Melibiose [periplasm] | several | - | WP_035525517.1 | -
Methanol transport via diffusion (extracellular to periplasm) | Methanol [extracellular space] ⇌ Methanol [periplasm] | several | - | WP_035527397.1 or WP_084226025.1 | -
L-methionine transport via diffusion (extracellular to periplasm) | L-Methionine [extracellular space] ⇌ L-Methionine [periplasm] | several | - | WP_035525517.1 | -
Magnesium (Mg+2) transport via diffusion (extracellular to periplasm) | Magnesium [extracellular space] ⇌ Magnesium [periplasm] | several | - | WP_035525517.1 or WP_035527397.1 or WP_084226025.1 | -
Manganese (Mn+2) transport via diffusion (extracellular to periplasm) | Mn2+ [extracellular space] ⇌ Mn2+ [periplasm] | several | - | WP_035525517.1 or WP_035527397.1 or WP_084226025.1 | -
Molybdate transport via diffusion (extracellular to periplasm) | Molybdate [extracellular space] ⇌ Molybdate [periplasm] | several | - | WP_035525517.1 or WP_035527397.1 or WP_084226025.1 | -
Methanesulfonate transport via diffusion (extracellular to periplasm) | Methanesulfonate [extracellular space] ⇌ Methanesulfonate [periplasm] | several | - | WP_035525517.1 or WP_035527397.1 or WP_084226025.1 | -
Nitrious oxide transport via diffusion (extracellular to periplasm) | Nitrous oxide [extracellular space] ⇌ Nitrous oxide [periplasm] | several | - | WP_035525517.1 | -
Nicotinic acid transport via diffusion (extracellular to periplasm) | Nicotinate [extracellular space] ⇌ Nicotinate [periplasm] | several | - | WP_035525517.1 | -
Sodium transport via diffusion (extracellular to periplasm) | Sodium [extracellular space] ⇌ Sodium [periplasm] | several | - | WP_035525517.1 or WP_035527397.1 or WP_084226025.1 | -
Ammonia transport via diffusion (extracellular to periplasm) | Ammonium [extracellular space] ⇌ Ammonium [periplasm] | several | - | WP_035525517.1 or WP_035527397.1 or WP_084226025.1 (can also be spontaneous) | -
Nickel transport via diffusion (extracellular to periplasm) | Nickel [extracellular space] ⇌ Nickel [periplasm] | several | - | WP_035525517.1 or WP_035527397.1 or WP_084226025.1 | -
NMN transport via diffusion (extracellular to periplasm) | NMN [extracellular space] ⇌ NMN [periplasm] | several | - | WP_035525517.1 | -
Nitrite transport via diffusion (extracellular to periplasm) | Nitrite [extracellular space] ⇌ Nitrite [periplasm] | several | - | WP_035525517.1 or WP_035527397.1 or WP_084226025.1 | -
Nitrate transport via diffusion (extracellular to periplasm) | Nitrate [extracellular space] ⇌ Nitrate [periplasm] | several | - | WP_035525517.1 or WP_035527397.1 or WP_084226025.1 | -
Nitric oxide transport via diffusion (extracellular to periplasm) | Nitric oxide [extracellular space] ⇌ Nitric oxide [periplasm] | several | - | WP_035525517.1 | -
Oxygen transport via diffusion (extracellular to periplasm) | O2 [extracellular space] ⇌ O2 [periplasm] | several | - | WP_035525517.1 | -
Oxaloacetate transport via diffusion extracellular to periplasm | Oxaloacetate [extracellular space] ⇌ Oxaloacetate [periplasm] | several | 5.3.2.2 | - | -
Octanoate transport via diffusion (extracellular to periplasm) | Octanoate (n-C8:0) [extracellular space] ⇌ Octanoate (n-C8:0) [periplasm] | several | - | WP_035525517.1 | -
Ornithine transport via diffusion (extracellular to periplasm) | Ornithine [extracellular space] ⇌ Ornithine [periplasm] | several | - | WP_035525517.1 | -
Orotate transport via diffusion (extracellular to periplasm) | Orotate [extracellular space] ⇌ Orotate [periplasm] | several | - | WP_035525517.1 | -
Phenethylacetaldehyde transport via diffusion (extracellular to periplasm) | Phenylacetaldehyde [extracellular space] ⇌ Phenylacetaldehyde [periplasm] | several | - | WP_035525517.1 | -
L-phenylalanine transport via diffusion (extracellular to periplasm) | L-Phenylalanine [extracellular space] ⇌ L-Phenylalanine [periplasm] | several | - | WP_035525517.1 | -
Phosphate transport via diffusion (extracellular to periplasm) | Phosphate [extracellular space] ⇌ Phosphate [periplasm] | several | - | WP_035525517.1 or WP_035527397.1 or WP_084226025.1 | -
Propionate transport via diffusion | Propionate (n-C3:0) [extracellular space] ⇌ Propionate (n-C3:0) [periplasm] | several | - | WP_035525517.1 or WP_035527397.1 or WP_084226025.1 | -
L-Prolinylglycine transport via diffusion (extracellular to periplasm) | L-Prolinylglycine [extracellular space] ⇌ L-Prolinylglycine [periplasm] | several | - | WP_035525517.1 | -
L-proline transport via diffusion (extracellular to periplasm) | L-Proline [extracellular space] ⇌ L-Proline [periplasm] | several | - | WP_035525517.1 | -
Putrescine transport via diffusion (extracellular to periplasm) | Putrescine [extracellular space] ⇌ Putrescine [periplasm] | several | - | WP_035525517.1 | -
Pyruvate transport via diffusion (extracellular to periplasm) | Pyruvate [extracellular space] ⇌ Pyruvate [periplasm] | several | - | WP_035525517.1 or WP_035527397.1 or WP_084226025.1 | -
Raffinose transport transport via diffusion extracellular to periplasm | Raffinose [extracellular space] ⇌ Raffinose [periplasm] | several | - | WP_035532068.1 | -
Ribose transport via diffusion (extracellular to periplasm) | D-Ribose [extracellular space] ⇌ D-Ribose [periplasm] | several | - | WP_035525517.1 | -
L-serine transport via diffusion (extracellular to periplasm) | L-Serine [extracellular space] ⇌ L-Serine [periplasm] | several | - | WP_035525517.1 | -
Shikimate transport via diffusion (extracellular to periplasm) | Shikimate [extracellular space] ⇌ Shikimate [periplasm] | several | - | WP_035525517.1 | -
Sulfite transport via diffusion (extracellular to periplasm) | Sulfite [extracellular space] ⇌ Sulfite [periplasm] | several | - | WP_035525517.1 or WP_035527397.1 or WP_084226025.1 | -
Sulfate transport via diffusion (extracellular to periplasm) | Sulfate [extracellular space] ⇌ Sulfate [periplasm] | several | - | WP_035525517.1 or WP_035527397.1 or WP_084226025.1 | -
Spermidine transport via diffusion (extracellular to periplasm) | Spermidine [extracellular space] ⇌ Spermidine [periplasm] | several | - | WP_035525517.1 | -
Succinate transport via diffusion (extracellular to periplasm) | Succinate [extracellular space] ⇌ Succinate [periplasm] | several | - | WP_035525517.1 | -
Sulfoaceate transport via diffusion (extracellular to periplasm) | Sulfoacetate [extracellular space] ⇌ Sulfoacetate [periplasm] | several | - | WP_035525517.1 or WP_035527397.1 or WP_084226025.1 | -
Tartrate transport via diffusion (extracellular to periplasm) | L-tartrate [extracellular space] ⇌ L-tartrate [periplasm] | several | - | WP_035525517.1 | -
Taurine transport via diffusion (extracellular to periplasm) | Taurine [extracellular space] ⇌ Taurine [periplasm] | several | - | WP_035525517.1 or WP_035527397.1 or WP_084226025.1 | -
Thymidine transport via diffusion (extracellular to periplasm) | Thymidine [extracellular space] ⇌ Thymidine [periplasm] | several | - | WP_035525517.1 | -
L-threonine transport via diffusion (extracellular to periplasm) | L-Threonine [extracellular space] ⇌ L-Threonine [periplasm] | several | - | WP_035525517.1 | -
Trimethylamine N-oxide transport via diffusion (extracellular to periplasm) | Trimethylamine N-oxide [extracellular space] ⇌ Trimethylamine N-oxide [periplasm] | several | - | WP_035525517.1 | -
Trimethylamine transport via diffusion (extracellular to periplasm) | Trimethylamine [extracellular space] ⇌ Trimethylamine [periplasm] | several | - | WP_035525517.1 | -
Trehalose transport via diffusion (extracellular to periplasm) | Trehalose [extracellular space] ⇌ Trehalose [periplasm] | several | - | WP_035525517.1 | -
L-tryptophan transport via diffusion (extracellular to periplasm) | L-Tryptophan [extracellular space] ⇌ L-Tryptophan [periplasm] | several | - | WP_035525517.1 | -
Thiosulfate transport via diffusion (extracellular to periplasm) | Thiosulfate [extracellular space] ⇌ Thiosulfate [periplasm] | several | - | WP_035525517.1 or WP_035527397.1 or WP_084226025.1 | -
Tyramine transport via diffusion (extracellular to periplasm) | Tyramine [extracellular space] ⇌ Tyramine [periplasm] | several | - | WP_035525517.1 | -
L-tyrosine transport via diffusion (extracellular to periplasm) | L-Tyrosine [extracellular space] ⇌ L-Tyrosine [periplasm] | several | - | WP_035525517.1 | -
Uracil transport via diffusion (extracellular to periplasm) | Uracil [extracellular space] ⇌ Uracil [periplasm] | several | - | WP_035525517.1 | -
Urea transport via diffusion (extracellular to periplasm) | Urea [extracellular space] ⇌ Urea [periplasm] | several | - | WP_035525517.1 | -
L-valine transport via diffusion (extracellular to periplasm) | L-Valine [extracellular space] ⇌ L-Valine [periplasm] | several | - | WP_035525517.1 or WP_035527397.1 or WP_084226025.1 | -
Xanthine transport via diffusion (extracellular to periplasm) | Xanthine [extracellular space] ⇌ Xanthine [periplasm] | several | - | WP_035525517.1 | -
Xanthosine transport via diffusion (extracellular to periplasm) | Xanthosine [extracellular space] ⇌ Xanthosine [periplasm] | several | - | WP_035525517.1 | -
D-xylose transport via diffusion (extracellular to periplasm) | D-Xylose [extracellular space] ⇌ D-Xylose [periplasm] | several | - | WP_035525517.1 | -
L-xylulose transport via diffusion (extracellular to periplasm) | L-Xylulose [extracellular space] ⇌ L-Xylulose [periplasm] | several | - | WP_035525517.1 | -
Zinc (Zn+2) transport via diffusion (extracellular to periplasm) | Zinc [extracellular space] ⇌ Zinc [periplasm] | several | - | WP_035525517.1 or WP_035527397.1 or WP_084226025.1 | -

Genes: WP_035532068.1, WP_035525517.1, WP_035527397.1, WP_084226025.1, WP_035522452.1

Subsystem: Transport, Outer Membrane Porin